# RNA degradation - Gordonia hongkongensis
KEGG pathway ghn03018
Organism: Gordonia hongkongensis (Prokaryotes > Bacteria > Actinomycetota > Gordonia)
Genes are placed on KEGG's reference pathway by orthology. The organism may not use every step.
Class: Genetic Information Processing > Folding, sorting and degradation

## Genes
MVF96_10100: translation initiation factor IF-2 N-terminal domain-containing protein [K08300; EC 3.1.26.12]
eno (MVF96_07655): phosphopyruvate hydratase [K01689; EC 4.2.1.11]
MVF96_10595: polyribonucleotide nucleotidyltransferase [K00962; EC 2.7.7.8]
MVF96_24270: ribonuclease catalytic domain-containing protein [K12573; EC 3.1.13.1]
MVF96_09705: DEAD/DEAH box helicase [K05592; EC 5.6.2.7]
rho (MVF96_09350): transcription termination factor Rho [K03628]
MVF96_10700: ribonuclease J [K12574; EC 3.1.-.-]
MVF96_03515: Hsp70 family protein [K04043]
dnaK (MVF96_21170): molecular chaperone DnaK [K04043]
MVF96_23025: Hsp70 family protein [K04043]
groL (MVF96_03365): chaperonin GroEL [K04077; EC 5.6.1.7]
groL (MVF96_08300): chaperonin GroEL [K04077; EC 5.6.1.7]
MVF96_16015: RNA degradosome polyphosphate kinase [K00937; EC 2.7.4.1]
ppk2 (MVF96_03475): polyphosphate kinase 2 [K22468; EC 2.7.4.34]
ppk2 (MVF96_08700): polyphosphate kinase 2 [K22468; EC 2.7.4.34]
ppk2 (MVF96_13835): polyphosphate kinase 2 [K22468; EC 2.7.4.34]
MVF96_23715: CCA tRNA nucleotidyltransferase [K00974; EC 2.7.7.72, 3.1.3.-, 3.1.4.-]
